Oxidative phosphorylation in Moraxella caprae

Class: Energy metabolism. Proteins placed by automatic annotation (unreviewed entries).

Member: cytochrome-c oxidase (EC 7.1.1.9). Genes: NCTC12877_01447 (A0A378QZF1)
  4 Fe(II)-[cytochrome c] + O2 + 8 H(+)(in) = 4 Fe(III)-[cytochrome c] + 2 H2O + 4 H(+)(out) [RHEA:11436]
Other members. Genes: ccoP2 (NCTC12877_01450, A0A378R0X4)
